# Selenop
Organism: Rattus norvegicus (translated from human by orthology)
Modification: phosphorylation
Evidence: text mining, prediction, high-throughput screens or automatic expansion of pathway diagrams; not curated as such by hand; the effect may be indirect
Protein name: Selenoprotein P

Proteins and sites reported downstream:
Irs1: Ser302 [REACH; PMID 21035759]